# Riboflavin metabolism - Leptospira tipperaryensis
KEGG pathway laj00740
Organism: Leptospira tipperaryensis (Prokaryotes > Bacteria > Spirochaetota > Leptospira)
Derived from the reference map by orthology, which does not show that the pathway is active here.
Class: Metabolism > Metabolism of cofactors and vitamins

[Riboflavin biosynthesis, plants and bacteria, GTP => riboflavin/FMN/FAD (module M00125, partly present)]
1. GTP => 2,5-Diamino-6-(5-phospho-D-ribosylamino)pyrimidin-4(3H)-one. GTP + 4 H2O <=> Formate + 2,5-Diamino-6-(5-phospho-D-ribosylamino)pyrimidin-4(3H)-one + 2 Orthophosphate (R00425, EC 3.5.4.25). Catalysed by 3,4-dihydroxy 2-butanone 4-phosphate synthase / GTP cyclohydrolase II: A0128_06660.
2. 2,5-Diamino-6-(5-phospho-D-ribosylamino)pyrimidin-4(3H)-one => 5-Amino-6-(5'-phosphoribosylamino)uracil. 2,5-Diamino-6-(5-phospho-D-ribosylamino)pyrimidin-4(3H)-one + H2O <=> 5-Amino-6-(5'-phosphoribosylamino)uracil + Ammonia (R03459, EC 3.5.4.26). Catalysed by diaminohydroxyphosphoribosylaminopyrimidine deaminase / 5-amino-6-(5-phosphoribosylamino)uracil reductase: A0128_06650.
3. 5-Amino-6-(5'-phosphoribosylamino)uracil => 5-Amino-6-(5'-phospho-D-ribitylamino)uracil. 5-Amino-6-(5'-phospho-D-ribitylamino)uracil + NADP+ <=> 5-Amino-6-(5'-phosphoribosylamino)uracil + NADPH + H+ (R03458, EC 1.1.1.193). Catalysed by diaminohydroxyphosphoribosylaminopyrimidine deaminase / 5-amino-6-(5-phosphoribosylamino)uracil reductase: A0128_06650.
4. 5-Amino-6-(5'-phospho-D-ribitylamino)uracil => 5-Amino-6-(1-D-ribitylamino)uracil. Reaction R07280. No gene is listed for this step.
5. New starting compound: D-Ribulose 5-phosphate => L-3,4-Dihydroxybutan-2-one 4-phosphate. D-Ribulose 5-phosphate <=> L-3,4-Dihydroxybutan-2-one 4-phosphate + Formate (R07281, EC 4.1.99.12). Catalysed by 3,4-dihydroxy 2-butanone 4-phosphate synthase / GTP cyclohydrolase II: A0128_06660.
6. 5-Amino-6-(1-D-ribitylamino)uracil + L-3,4-Dihydroxybutan-2-one 4-phosphate => 6,7-Dimethyl-8-(D-ribityl)lumazine. 5-Amino-6-(1-D-ribitylamino)uracil + L-3,4-Dihydroxybutan-2-one 4-phosphate <=> 6,7-Dimethyl-8-(D-ribityl)lumazine + 2 H2O + Orthophosphate (R04457, EC 2.5.1.78). Catalysed by 6,7-dimethyl-8-ribityllumazine synthase: A0128_04320.
7. 6,7-Dimethyl-8-(D-ribityl)lumazine => Riboflavin. 2 6,7-Dimethyl-8-(D-ribityl)lumazine <=> Riboflavin + 5-Amino-6-(1-D-ribitylamino)uracil (R00066, EC 2.5.1.9). Catalysed by riboflavin synthase: A0128_06655.
8. Riboflavin => FMN. ATP + Riboflavin <=> ADP + FMN (R00549, EC 2.7.1.26). Catalysed by riboflavin kinase / FMN adenylyltransferase: A0128_16130.
9. FMN => FAD. ATP + FMN <=> Diphosphate + FAD (R00161, EC 2.7.7.2). Catalysed by riboflavin kinase / FMN adenylyltransferase: A0128_16130.

[Further reactions]
* Dimethylallyl phosphate + Reduced FMN => Prenylated FMNH2. Dimethylallyl phosphate + Reduced FMN <=> Prenylated FMNH2 + Orthophosphate (R11225, EC 2.5.1.129). Catalysed by flavin prenyltransferase: A0128_10170.
* Dimethylallyl diphosphate => Dimethylallyl phosphate. Dimethylallyl diphosphate + H2O <=> Dimethylallyl phosphate + Orthophosphate (R12896, EC 3.6.1.-). Catalysed by ADP-ribose diphosphatase: A0128_06005.
* Prenol => Dimethylallyl phosphate. Prenol + ATP <=> Dimethylallyl phosphate + ADP (R12897, EC 2.7.1.-). Catalysed by hydroxyethylthiazole kinase: A0128_04105.
